N-glycan degradation in Fusarium heterosporum

Class: Glycan metabolism. Proteins placed by automatic annotation (unreviewed entries).

Other members. Genes: FHETE_2075 (A0A8H5X0C5)
